Pathway: Fructose and mannose metabolism - Clostridium autoethanogenum
KEGG pathway cah00051
Organism: Clostridium autoethanogenum (Prokaryotes > Bacteria > Clostridia > Clostridium)
The steps and any description are KEGG's general ones. This genome's genes are matched to them by orthology.
Class: Metabolism > Carbohydrate metabolism

GDP-Man biosynthesis, Fru-6P => GDP-Man (module M01000, partly present)
1. D-Fructose 6-phosphate <=> D-Mannose 6-phosphate. D-Mannose 6-phosphate <=> D-Fructose 6-phosphate (R00772, EC 5.3.1.8). Catalysed by mannose-6-phosphate isomerase: CAETHG_1790; mannose-1-phosphate guanylyltransferase / mannose-6-phosphate isomerase: CAETHG_2615, CAETHG_2637.
2. D-Mannose 6-phosphate <=> D-Mannose 1-phosphate. Reaction R01818. No gene is listed for this step.
3. D-Mannose 1-phosphate => GDP-mannose. GTP + D-Mannose 1-phosphate <=> Diphosphate + GDP-mannose (R00885, EC 2.7.7.13). Catalysed by mannose-1-phosphate guanylyltransferase: CAETHG_0735; mannose-1-phosphate guanylyltransferase: CAETHG_2296; mannose-1-phosphate guanylyltransferase / mannose-6-phosphate isomerase: CAETHG_2615, CAETHG_2637.

Further reactions
D-Fructose 6-phosphate => D-Fructose 1,6-bisphosphate. ATP + D-Fructose 6-phosphate <=> ADP + D-Fructose 1,6-bisphosphate (R00756, EC 2.7.1.11). Catalysed by 6-phosphofructokinase 1: pfkA (CAETHG_0648), pfkA (CAETHG_2439).
D-Fructose 1,6-bisphosphate => D-Fructose 6-phosphate. D-Fructose 1,6-bisphosphate + H2O <=> D-Fructose 6-phosphate + Orthophosphate (R00762, EC 3.1.3.11). Catalysed by fructose-1,6-bisphosphatase III: CAETHG_0897.
D-Fructose 1,6-bisphosphate <=> D-Glyceraldehyde 3-phosphate. D-Fructose 1,6-bisphosphate <=> Glycerone phosphate + D-Glyceraldehyde 3-phosphate (R01068, EC 4.1.2.13). Catalysed by fructose-bisphosphate aldolase, class II: CAETHG_2184, fba (CAETHG_2382).
D-Glyceraldehyde 3-phosphate <=> Glycerone phosphate (R01015, EC 5.3.1.1). Catalysed by triosephosphate isomerase (TIM): tpiA (CAETHG_1758).
D-Fructose 1-phosphate <=> Glycerone phosphate + D-Glyceraldehyde (R02568, EC 4.1.2.13). Catalysed by fructose-bisphosphate aldolase, class II: CAETHG_2184, fba.
D-Fructose 1-phosphate => D-Fructose 1,6-bisphosphate. ATP + D-Fructose 1-phosphate <=> ADP + D-Fructose 1,6-bisphosphate (R13203, EC 2.7.1.56). Catalysed by 1-phosphofructokinase: pfkB (CAETHG_0143).
D-Fructose => D-Fructose 1-phosphate. Protein N(pi)-phospho-L-histidine + D-Fructose <=> Protein histidine + D-Fructose 1-phosphate (R03232, EC 2.7.1.202). Catalysed by fructose PTS system EIIA component: CAETHG_0676; fructose PTS system EIIBC or EIIC component: CAETHG_0142.
L-Rhamnose <=> L-Rhamnulose (R02437, EC 5.3.1.14). Catalysed by L-rhamnose isomerase: rhaA (CAETHG_2086).
L-Rhamnulose => L-Rhamnulose 1-phosphate. ATP + L-Rhamnulose <=> ADP + L-Rhamnulose 1-phosphate (R03014, EC 2.7.1.5). Catalysed by rhamnulokinase: rhaB (CAETHG_2087).
L-Rhamnulose 1-phosphate => (S)-Lactaldehyde + Glycerone phosphate. L-Rhamnulose 1-phosphate <=> Glycerone phosphate + (S)-Lactaldehyde (R02263, EC 4.1.2.19). Catalysed by rhamnulose-1-phosphate aldolase: rhaD (CAETHG_2085).
D-Sorbitol <=> D-Fructose. D-Sorbitol + NAD+ <=> D-Fructose + NADH + H+ (R00875, EC 1.1.1.14). Catalysed by L-iditol 2-dehydrogenase: CAETHG_3247.
alpha-D-Glucose <=> D-Fructose (R00878, EC 5.3.1.5). Catalysed by xylose isomerase: xylA (CAETHG_3932).
D-Allose 6-phosphate <=> D-Allulose 6-phosphate (R09030, EC 5.3.1.6). Catalysed by ribose 5-phosphate isomerase B: rpiB (CAETHG_2336).
